NAD Metabolism in Bosea robiniae DSM 26672
Subsystem of EMBL GEMs Bosea robiniae DSM 26672, a genome-scale metabolic model of Bosea robiniae DSM 26672. It holds 5 reactions and 4 genes.
The model file names no subsystems; reactions are grouped by the subsystem or pathway that their identifiers have in BiGG, VMH, KEGG or MetaCyc, so a group may be only a fragment of its pathway.

1. Nicotinate-mononucleotide adenylyltransferase, EC 6.3.5.1
   ATP + Deamino-NAD+ + L-Glutamine + H2O => AMP + L-Glutamate + H+ + NAD+ + Diphosphate  (cytosol)
   Genes: WP_091858838.1

2. Nicotinamide ribonucleotide phosphohydrolase, EC 3.1.3.5
   H2O + NMN => Phosphate + N Ribosylnicotinamide C11H15N2O5  (cytosol)
   Genes: WP_091856989.1 or WP_091861613.1

3. Purine nucleoside phosphorylase, EC 2.4.2.1
   Phosphate + N Ribosylnicotinamide C11H15N2O5 <=> H+ + Nicotinamide + Alpha-D-Ribose 1-phosphate  (cytosol)
   Genes: WP_091857415.1

4. Nicotinate D-ribonucleotide synthase (ATP), EC 2.7.1.173
   ATP + Nicotinate D-ribonucleoside => ADP + H+ + Nicotinate D-ribonucleotide  (cytosol)
   Genes: WP_091856989.1

5. 5'-nucleotidase, EC 3.1.3.5
   H2O + Nicotinate D-ribonucleotide => Phosphate + Nicotinate D-ribonucleoside  (cytosol)
   Genes: WP_091861613.1

Genes: WP_091858838.1, WP_091856989.1, WP_091861613.1, WP_091857415.1